L-proline biosynthesis in Bartonella fuyuanensis

Class: Amino-acid biosynthesis. Proteins placed by automatic annotation (unreviewed entries).

Sub-pathway: L-glutamate 5-semialdehyde from L-glutamate
Step 1 of 2: glutamate 5-kinase (EC 2.7.2.11). Genes: proB (GGR08_000791, A0A840DTV8)
  L-glutamate + ATP = L-glutamyl 5-phosphate + ADP [RHEA:14877]
Step 2 of 2: glutamate-5-semialdehyde dehydrogenase (EC 1.2.1.41). Genes: proA (GGR08_000790, A0A840DU38)
  L-glutamate 5-semialdehyde + phosphate + NADP(+) = L-glutamyl 5-phosphate + NADPH + H(+) [RHEA:19541]
